1547448.3 (emmamglass/ProbioticsAndWomensHealth): Lipoic acid metabolism
Organism: Arachnia rubra
3 reactions and 2 genes.
The model file names no subsystems; reactions are grouped by the subsystem or pathway that their identifiers have in BiGG, VMH, KEGG or MetaCyc, so a group may be only a fragment of its pathway.
Identifiers like ppc:HMPREF9154_0611 are KEGG genes, often of other species, which seem to stand in for this genome's matching genes.

reaction | equation | compartment | EC | gene rule | PMID
ATP:lipoate adenylyltransferase | (R)-Lipoic acid + ATP => PPi + Lipoyl-AMP | cytosol | 2.7.7.63 | ppc:HMPREF9154_0611 | -
rxn07585 | Lipoyl-AMP + Apoprotein <=> Protein N6-(lipoyl)lysine + AMP + 2 H+ | cytosol | 2.7.7.63 | ppc:HMPREF9154_0611 | -
octanoyl-[acp]:protein N6-octanoyltransferase | Apoprotein + Octanoyl-ACP <=> Protein N6-(octanoyl)lysine + H+ + ACP | cytosol | 2.3.1.181 | ppc:HMPREF9154_1240 | -

Genes: ppc:HMPREF9154_0611, ppc:HMPREF9154_1240